A KEGG organism pathway
Organism: Aeromonas media (Prokaryotes > Bacteria > other Gammaproteobacteria > Aeromonas)
Projected from a reference pathway through KEGG orthologs, so not all of it need apply to this organism.
Only part of this genome's gene assignments is listed here.

Reaction sequence 1
1. Sulfate <=> Adenylyl sulfate. ATP + Sulfate <=> Diphosphate + Adenylyl sulfate (R00529, EC 2.7.7.4). Catalysed by sulfate adenylyltransferase subunit 1: B224_0454; sulfate adenylyltransferase subunit 2: B224_0452.
2. Adenylyl sulfate => 3'-Phosphoadenylyl sulfate. ATP + Adenylyl sulfate <=> ADP + 3'-Phosphoadenylyl sulfate (R00509, EC 2.7.1.25). Catalysed by adenylylsulfate kinase: B224_0457.
3. 3'-Phosphoadenylyl sulfate => Sulfite. Thioredoxin + 3'-Phosphoadenylyl sulfate <=> Thioredoxin disulfide + Sulfite + Adenosine 3',5'-bisphosphate (R02021, EC 1.8.4.8). Catalysed by phosphoadenosine phosphosulfate reductase: B224_0756.
4. Sulfite <=> Hydrogen sulfide. Hydrogen sulfide + 3 NADP+ + 3 H2O <=> Sulfite + 3 NADPH + 3 H+ (R00858, EC 1.8.1.2). Catalysed by sulfite reductase (NADPH) flavoprotein alpha-component: B224_0760; sulfite reductase (NADPH) hemoprotein beta-component: B224_0758.

Reaction sequence 2
1. L-Serine => O-Acetyl-L-serine. L-Serine + Acetyl-CoA <=> O-Acetyl-L-serine + CoA (R00586, EC 2.3.1.30). Catalysed by serine O-acetyltransferase: B224_5727.
2. O-Acetyl-L-serine + Hydrogen sulfide => L-Cysteine. O-Acetyl-L-serine + Hydrogen sulfide <=> L-Cysteine + Acetate (R00897, EC 2.5.1.47). Catalysed by cysteine synthase: B224_3788.

Further reactions
- 3-(Methylthio)propanoate => 3-(Methylthio)propanoyl-CoA. ATP + 3-(Methylthio)propanoate + CoA <=> AMP + Diphosphate + 3-(Methylthio)propanoyl-CoA (R10820, EC 6.2.1.44). Catalysed by 3-(methylthio)propionyl---CoA ligase: B224_2189.
- 3'-Phosphoadenylyl sulfate => Adenylyl sulfate. 3'-Phosphoadenylyl sulfate + H2O <=> Adenylyl sulfate + Orthophosphate (R00508, EC 3.1.3.7). Catalysed by 3'(2'), 5'-bisphosphate nucleotidase: B224_0297, B224_0541.
- O-Succinyl-L-homoserine + Hydrogen sulfide => Succinate + L-Homocysteine. O-Succinyl-L-homoserine + Hydrogen sulfide <=> L-Homocysteine + Succinate (R01288, EC 2.5.1.48). Catalysed by cystathionine gamma-synthase: B224_0304.
- Thiosulfate => Sulfite. Thiosulfate + Cyanide ion <=> Sulfite + Thiocyanate (R01931, EC 2.8.1.1). Catalysed by thiosulfate sulfurtransferase: B224_5618.
- Tetrathionate => Thiosulfate. Tetrathionate + 2 e- <=> 2 Thiosulfate (R10150). Catalysed by tetrathionate reductase subunit A: B224_4263; tetrathionate reductase subunit B: B224_4266; tetrathionate reductase subunit C: B224_4265.
- Sulfur => Hydrogen sulfide. Hydrogen sulfide + NAD+ <=> Sulfur + NADH + H+ (R10419, EC 1.8.1.18). Catalysed by CoA-dependent NAD(P)H sulfur oxidoreductase: B224_5053.
- Sulfur => Hydrogen sulfide. Hydrogen sulfide + NADP+ <=> Sulfur + NADPH + H+ (R10438, EC 1.8.1.18). Catalysed by CoA-dependent NAD(P)H sulfur oxidoreductase: B224_5053.

Other genes on the map
- B224_5924: sulfate/thiosulfate transport system ATP-binding protein [K02045; EC 7.3.2.3]
- B224_5927: sulfate/thiosulfate transport system permease protein [K02046]
- B224_5926: sulfate/thiosulfate transport system permease protein [K02047]
- B224_5929: sulfate/thiosulfate transport system substrate-binding protein [K23163]

This pathway is Sulfur metabolism - Aeromonas media.
KEGG pathway amed00920
Class: Metabolism > Energy metabolism

Modules complete in this genome
- Cysteine biosynthesis, serine => cysteine (M00021)
- Assimilatory sulfate reduction, sulfate => H2S (M00176)
- Sulfur reduction, sulfur => sulfide (M00986)
